One subsystem of EMBL GEMs Marinobacter daqiaonensis CGMCC 1 9167, a genome-scale metabolic model of Marinobacter daqiaonensis CGMCC 1 9167: 80 reactions and 53 genes.
The model file names no subsystems; reactions are grouped by the subsystem or pathway that their identifiers have in BiGG, VMH, KEGG or MetaCyc, so a group may be only a fragment of its pathway.

reaction | equation | compartment | EC | gene rule | PMID
Adenylate kinase | AMP + ATP ⇌ 2 ADP | cytosol | 2.7.4.3 | WP_092014255.1 | -
Adentylate kinase (GTP) | AMP + GTP ⇌ ADP + GDP | cytosol | 2.7.4.4 | WP_092014255.1 | -
Adenylate cyclase | ATP → CAMP + Diphosphate | cytosol | 4.6.1.1 | WP_092008461.1 or WP_092015747.1 | -
3',5'-cyclic-nucleotide phosphodiesterase | CAMP + H2O → AMP + H+ | cytosol | 3.1.4.53 | WP_092009874.1 or WP_092010344.1 or WP_092012762.1 or WP_092016319.1 | -
Ap4A synthetase | 2 ATP + H+ → P1,P4-Bis(5'-adenosyl) tetraphosphate + Diphosphate | cytosol | 2.7.7 | WP_092014183.1 | -
Ap4A hydrolase | P1,P4-Bis(5'-adenosyl) tetraphosphate + H2O → 2 ADP + 2 H+ | cytosol | 3.6.1.41 | WP_092009366.1 or WP_092015611.1 | -
ATP amine hydrolysis (spontaneous) | ATP + H+ + H2O → ITP + Ammonium | cytosol | 3.5.4.18 | none (spontaneous) | -
Adentylate kinase (ITP) | AMP + ITP ⇌ ADP + IDP | cytosol | - | WP_092014255.1 | -
Nucleoside-triphosphatase (ITP) | H2O + ITP → H+ + IDP + Phosphate | cytosol | 3.6.1.5 | WP_092009659.1 | -
Nucleoside triphosphate pyrophosphorylase (itp) | H2O + ITP → H+ + IMP + Diphosphate | cytosol | 3.6.1.8 | WP_092015803.1 | -
5'-nucleotidase (IMP) | H2O + IMP → Inosine + Phosphate | cytosol | 3.1.3.5 | WP_092008308.1 | -
Insosine kinase | ATP + Inosine → ADP + H+ + IMP | cytosol | 2.7.1.73 | - | -
Purine-nucleoside phosphorylase (Inosine) | Inosine + Phosphate ⇌ Hypoxanthine + Alpha-D-Ribose 1-phosphate | cytosol | 2.4.2.15 | - | -
Hypoxanthine dehydrogenase | H2O + Hypoxanthine + NAD+ → H+ + NADH + Xanthine | cytosol | 1.17.1.4 | WP_092014776.1 | -
Xanthine dehydrogenase | H2O + NAD+ + Xanthine → H+ + NADH + Urate | cytosol | 1.17.1.4 | WP_092014776.1 | -
Hypoxanthine phosphoribosyltransferase (Hypoxanthine) | Hypoxanthine + 5-Phospho-alpha-D-ribose 1-diphosphate → IMP + Diphosphate | cytosol | 2.4.2.8 | WP_092015458.1 | -
Purine-nucleoside phosphorylase (Deoxyinosine) | Deoxyinosine + Phosphate ⇌ 2-Deoxy-D-ribose 1-phosphate + Hypoxanthine | cytosol | 2.4.2.4 | - | -
Purine-nucleoside phosphorylase (Deoxyadenosine) | Deoxyadenosine + Phosphate ⇌ 2-Deoxy-D-ribose 1-phosphate + Adenine | cytosol | 2.4.2.1 | - | -
Adenine phosphoribosyltransferase | Adenine + 5-Phospho-alpha-D-ribose 1-diphosphate → AMP + Diphosphate | cytosol | 2.4.2.8 | WP_092009701.1 | -
Purine-nucleoside phosphorylase (Guanosine) | Guanosine + Phosphate ⇌ Guanine + Alpha-D-Ribose 1-phosphate | cytosol | 2.4.2.15 | - | -
Guanine phosphoribosyltransferase | Guanine + 5-Phospho-alpha-D-ribose 1-diphosphate → GMP + Diphosphate | cytosol | 2.4.2.8 | WP_092015458.1 | -
Guanylate kinase (GMP:ATP) | ATP + GMP ⇌ ADP + GDP | cytosol | 2.7.4.8 | WP_092008787.1 or WP_092015852.1 | -
5'-nucleotidase (GMP) | GMP + H2O → Guanosine + Phosphate | cytosol | 3.1.3.5 | WP_092008308.1 | -
Cytosine deaminase | Cytosine + H+ + H2O → Ammonium + Uracil | cytosol | 3.5.4.1 | WP_092008922.1 or WP_092011726.1 | -
Uracil phosphoribosyltransferase | 5-Phospho-alpha-D-ribose 1-diphosphate + Uracil → Diphosphate + UMP | cytosol | 2.4.2.9 | WP_092009309.1 or WP_092011504.1 | -
5'-nucleotidase (UMP) | H2O + UMP → Phosphate + Uridine | cytosol | 3.1.3.5 | WP_092008308.1 | -
Uridine kinase (GTP:Uridine) | GTP + Uridine → GDP + H+ + UMP | cytosol | 2.7.1.48 | - | -
UMP kinase | ATP + UMP ⇌ ADP + UDP | cytosol | 2.7.4.4 | WP_092008365.1 or WP_092009410.1 | -
Cytidylate kinase (CMP) | ATP + CMP ⇌ ADP + CDP | cytosol | 2.7.4.25 | WP_092008365.1 | -
Nucleoside-diphosphate kinase (ATP:CDP) | ATP + CDP ⇌ ADP + CTP | cytosol | 2.7.4.6 | WP_092008482.1 or WP_092014255.1 | -
Nucleoside-triphosphatase (CTP) | CTP + H2O → CDP + H+ + Phosphate | cytosol | 3.6.1.5 | WP_092009659.1 | -
Ribonucleoside-diphosphate reductase (CDP) | CDP + Reduced thioredoxin → DCDP + H2O + Oxidized thioredoxin | cytosol | 1.17.4.1 | WP_092010928.1 or WP_092013153.1 | -
Cytidylate kinase (dCMP) | ATP + DCMP ⇌ ADP + DCDP | cytosol | 2.7.4.25 | WP_092008365.1 | -
Nucleoside-diphosphate kinase (ATP:dCDP) | ATP + DCDP ⇌ ADP + DCTP | cytosol | 2.7.4.6 | WP_092008482.1 or WP_092014255.1 | -
DCTP deaminase | DCTP + H+ + H2O → DUTP + Ammonium | cytosol | 3.5.4.13 | WP_092008321.1 | -
DUTP diphosphatase | DUTP + H2O → DUMP + H+ + Diphosphate | cytosol | 3.6.1.23 | WP_092015524.1 | -
5'-nucleotidase (dUMP) | DUMP + H2O → Deoxyuridine + Phosphate | cytosol | 3.1.3.89 | WP_092008308.1 or WP_092012589.1 | -
Deoxyuridine kinase (ATP:Deoxyuridine) | ATP + Deoxyuridine → ADP + DUMP + H+ | cytosol | 2.7.1.21 | - | -
Thymidylate synthase | DUMP + 5,10-Methylenetetrahydrofolate → 7,8-Dihydrofolate + DTMP | cytosol | 2.1.1.45 | WP_092013875.1 | -
DTMP kinase | ATP + DTMP ⇌ ADP + DTDP | cytosol | 2.7.4.9 | WP_092009155.1 | -
Nucleoside-diphosphate kinase (ATP:dTDP) | ATP + DTDP ⇌ ADP + DTTP | cytosol | 2.7.4.6 | WP_092008482.1 or WP_092014255.1 | -
Nucleoside triphosphate pyrophosphorylase (dttp) | DTTP + H2O → DTMP + H+ + Diphosphate | cytosol | 3.6.1.19 | WP_092014242.1 | -
5'-nucleotidase (dTMP) | DTMP + H2O → Phosphate + Thymidine | cytosol | 3.1.3.89 | WP_092008308.1 or WP_092012589.1 | -
Thymidine kinase (ATP:thymidine) | ATP + Thymidine → ADP + DTMP + H+ | cytosol | 2.7.1.21 | - | -
Nucleoside-diphosphate kinase (ATP:dUDP) | ATP + DUDP ⇌ ADP + DUTP | cytosol | 2.7.4.6 | WP_092008482.1 or WP_092014255.1 | -
Nucleoside triphosphate pyrophosphorylase (dctp) | DCTP + H2O → DCMP + H+ + Diphosphate | cytosol | 3.6.1.65 | WP_092014242.1 | -
5'-nucleotidase (dCMP) | DCMP + H2O → Deoxycytidine + Phosphate | cytosol | 3.1.3.89 | WP_092008308.1 or WP_092012589.1 | -
Nucleoside triphosphate pyrophosphorylase (ctp) | CTP + H2O → CMP + H+ + Diphosphate | cytosol | 3.6.1.8 | WP_092014242.1 | -
Diguanylate cyclase | 2 GTP → 2 Diphosphate + Cyclic diguanosine monophosphate | cytosol | - | WP_092008516.1 or WP_092009827.1 or WP_092010134.1 or WP_092010351.1 or WP_092011353.1 or WP_092011837.1 or WP_092012031.1 or WP_092012635.1 or WP_092012696.1 or WP_092012762.1 or WP_092013405.1 or WP_092013832.1 or WP_092014273.1 or WP_092015126.1 or WP_092015273.1 or WP_092015635.1 | -
GTP amine hydrolysis (spontaneous) | GTP + H+ + H2O → Ammonium + XTP | cytosol | - | none (spontaneous) | -
Nucleoside triphosphate pyrophosphorylase (xtp) | H2O + XTP → H+ + Diphosphate + Xanthosine 5'-phosphate | cytosol | 3.6.1.66 | WP_092015803.1 | -
5'-nucleotidase (XMP) | H2O + Xanthosine 5'-phosphate → Phosphate + Xanthosine | cytosol | 3.1.3.5 | WP_092008308.1 | -
Guanylate cyclase | GTP → 3',5'-Cyclic GMP + Diphosphate | cytosol | 4.6.1.2 | WP_092008461.1 | -
3',5'-cyclic-nucleotide phosphodiesterase | 3',5'-Cyclic GMP + H2O → GMP + H+ | cytosol | 3.1.4.35 | WP_092009874.1 or WP_092010344.1 or WP_092016319.1 | -
Linear diguanylate phosphodiesterase | H2O + 5-Phosphoguanylyl(3->5)guanosine → 2 GMP + H+ | cytosol | - | - | -
Nucleoside-diphosphate kinase (ATP:GDP) | ATP + GDP ⇌ ADP + GTP | cytosol | 2.7.4.6 | WP_092008482.1 or WP_092014255.1 | -
Nucleoside-diphosphate kinase (ATP:UDP) | ATP + UDP ⇌ ADP + UTP | cytosol | 2.7.4.6 | WP_092008482.1 or WP_092014255.1 | -
Nucleoside triphosphate pyrophosphorylase (utp) | H2O + UTP → H+ + Diphosphate + UMP | cytosol | 3.6.1.8 | WP_092014242.1 | -
Nicotinate-nucleotide adenylyltransferase | ATP + H+ + Nicotinate D-ribonucleotide ⇌ Deamino-NAD+ + Diphosphate | cytosol | 2.7.7.18 | WP_092013912.1 | -
5'-nucleotidase (dIMP) | DIMP + H2O → Deoxyinosine + Phosphate | cytosol | - | WP_092008308.1 or WP_092012589.1 | -
5'-nucleotidase (CMP) | CMP + H2O → Cytidine + Phosphate | cytosol | 3.1.3.91 | WP_092008308.1 or WP_092012800.1 | -
Cytidine kinase (GTP) | Cytidine + GTP → CMP + GDP + H+ | cytosol | 2.7.1.48 | - | -
5'-nucleotidase (AMP) | AMP + H2O → Adenosine + Phosphate | cytosol | 3.1.3.5 | WP_092008308.1 or WP_092012800.1 | -
Adenosine deaminase | Adenosine + H+ + H2O → Inosine + Ammonium | cytosol | 3.5.4.4 | WP_092015664.1 | -
Adenosine kinase | Adenosine + ATP → ADP + AMP + H+ | cytosol | 2.7.1.74 | WP_092014255.1 | -
Nucleoside-triphosphatase (GTP) | GTP + H2O → GDP + H+ + Phosphate | cytosol | 3.6.5.6 | WP_092009659.1 | -
Nucleoside triphosphate pyrophosphorylase (gtp) | GTP + H2O → GMP + H+ + Diphosphate | cytosol | 3.6.1.8 | WP_092013850.1 or WP_092014242.1 | -
Nucleoside triphosphate pyrophosphorylase (atp) | ATP + H2O → AMP + H+ + Diphosphate | cytosol | 3.6.1.8 | WP_092014242.1 | -
Ribonucleoside-diphosphate reductase (ADP) | ADP + Reduced thioredoxin → DADP + H2O + Oxidized thioredoxin | cytosol | 1.17.4.1 | WP_092010928.1 or WP_092013153.1 | -
Deoxyadenylate kinase | ATP + DAMP ⇌ ADP + DADP | cytosol | 2.7.4.3 | WP_092010241.1 or WP_092014255.1 | -
Nucleoside-diphosphate kinase (ATP:dADP) | ATP + DADP ⇌ ADP + DATP | cytosol | 2.7.4.6 | WP_092008482.1 or WP_092014255.1 | -
Nucleoside triphosphate pyrophosphorylase (datp) | DATP + H2O → DAMP + H+ + Diphosphate | cytosol | 3.6.1.19 | WP_092014242.1 | -
5'-nucleotidase (dAMP) | DAMP + H2O → Deoxyadenosine + Phosphate | cytosol | 3.1.3.89 | WP_092008308.1 or WP_092012589.1 | -
Deoxyadenosine deaminase | Deoxyadenosine + H+ + H2O → Deoxyinosine + Ammonium | cytosol | 3.5.4.4 | WP_092015664.1 | -
Ribonucleoside-diphosphate reductase (GDP) | GDP + Reduced thioredoxin → DGDP + H2O + Oxidized thioredoxin | cytosol | 1.17.4.1 | WP_092010928.1 or WP_092013153.1 | -
Deoxyguanylate kinase (dGMP:ATP) | ATP + DGMP ⇌ ADP + DGDP | cytosol | 2.7.4.8 | WP_092008787.1 or WP_092015852.1 | -
Nucleoside-diphosphate kinase (ATP:dGDP) | ATP + DGDP ⇌ ADP + DGTP | cytosol | 2.7.4.6 | WP_092008482.1 or WP_092014255.1 | -
Nucleoside triphosphate pyrophosphorylase (dgtp) | DGTP + H2O → DGMP + H+ + Diphosphate | cytosol | 3.6.1.19 | WP_092013850.1 or WP_092014242.1 | -
5'-nucleotidase (dGMP) | DGMP + H2O → Deoxyguanosine + Phosphate | cytosol | 3.1.3.89 | WP_092008308.1 or WP_092012589.1 | -
Ribonucleoside-diphosphate reductase (UDP) | Reduced thioredoxin + UDP → DUDP + H2O + Oxidized thioredoxin | cytosol | 1.17.4.1 | WP_092010928.1 or WP_092013153.1 | -

Genes: WP_092015664.1, WP_092014255.1, WP_092008461.1, WP_092015747.1, WP_092009701.1, WP_092009366.1, WP_092015611.1, WP_092014183.1, WP_092008922.1, WP_092011726.1, WP_092008365.1, WP_092010241.1, WP_092008321.1, WP_092008787.1, WP_092015852.1, WP_092008516.1, WP_092009827.1, WP_092010134.1, WP_092010351.1, WP_092011353.1, WP_092011837.1, WP_092012031.1, WP_092012635.1, WP_092012696.1, WP_092012762.1, WP_092013405.1, WP_092013832.1, WP_092014273.1, WP_092015126.1, WP_092015273.1, WP_092015635.1, WP_092009155.1, WP_092015524.1, WP_092015458.1, WP_092014776.1, WP_092008482.1, WP_092013912.1, WP_092008308.1, WP_092012589.1, WP_092012800.1, WP_092009659.1, WP_092013850.1, WP_092014242.1, WP_092015803.1, WP_092009874.1, WP_092010344.1, WP_092016319.1, WP_092010928.1, WP_092013153.1, WP_092013875.1, WP_092009410.1, WP_092009309.1, WP_092011504.1

Subsystem: Nucleotide Salvage Pathway